Organism: Shewanella benthica KT99. Proteins placed by automatic annotation (unreviewed entries).

Member: pyruvate, water dikinase (EC 2.7.9.2). Genes: KT99_13862 (A9DEJ6)
  pyruvate + ATP + H2O = phosphoenolpyruvate + AMP + phosphate + 2 H(+) [RHEA:11364]
Member: glucose-6-phosphate isomerase (EC 5.3.1.9). Genes: pgi (KT99_03754, A9DAR6)
  alpha-D-glucose 6-phosphate = beta-D-fructose 6-phosphate [RHEA:11816]
Member: phosphoenolpyruvate carboxykinase (ATP) (EC 4.1.1.49). Genes: pckA (KT99_02211, A9D5J3)
  oxaloacetate + ATP = phosphoenolpyruvate + ADP + CO2 [RHEA:18617]

Pathway: gluconeogenesis (carbohydrate biosynthesis) in Shewanella benthica KT99.
